EMBL GEMs Nitrosospira lacus APG3: Reactions with no subsystem
Organism: Nitrosospira lacus APG3
5 reactions and 4 genes.

reaction | equation | compartment | EC | gene rule | PMID
CYSS2 | O-Acetyl-L-serine + Thiosulfate → Acetate + S-Sulfo-L-cysteine | cytosol | 2.5.1.47 | WP_004180085.1 | -
Glutaredoxin reductase | Glutaredoxin (oxidized) + 2 Reduced glutathione → Glutaredoxin (reduced) + Oxidized glutathione | cytosol | 1.8.4.2 | WP_004180485.1 or WP_040852725.1 | -
3 hydroxyacyl CoA dehydrogenase  acetoacetyl CoA | Acetoacetyl-CoA + H+ + NADH ⇌ NAD+ + S 3 Hydroxybutyryl CoA | cytosol | - | WP_040851542.1 | -
3 hydroxyacyl CoA dehydratase  3 hydroxybutanoyl CoA | S 3 Hydroxybutyryl CoA ⇌ Crotonoyl-CoA + H2O | cytosol | - | - | -
Biomass reaction | 0.000215957 10-Formyltetrahydrofolate + 0.497466 L-Alanine + 0.000215957 S-Adenosyl-L-methionine + 0.286451 L-Arginine + 0.233442 L-Asparagine + 0.233442 L-Aspartate + 52.4155 ATP + 0.00504062 Calcium + 0.00504062 Chloride + 0.000557809 CoA + 9.68419e-05 Co2+ + 0.129292 CTP + 0.000686609 Cu2+ + 0.0886878 L-Cysteine + 0.0253397 DATP + 0.0261638 DCTP + 0.0261638 DGTP + 0.0253397 DTTP + 0.000215957 FAD + 0.00650293 Fe2+ + 0.00756142 Fe3+ + 0.254849 L-Glutamine + 0.254849 L-Glutamate + 0.59329 Glycine + 0.208303 GTP + 47.0666 H2O + 0.0917461 L-Histidine + 0.281354 L-Isoleucine + 0.189029 Potassium + 0.436303 L-Leucine + 0.332324 L-Lysine + 0.148832 L-Methionine + 0.00840103 Magnesium + 0.000215957 5,10-Methylenetetrahydrofolate + 0.000669178 Mn2+ + 9.68419e-05 Menaquinol 8 + 0.00177318 NAD+ + 0.000432883 NADP+ + 0.179414 L-Phenylalanine + 0.214074 L-Proline + 0.000215957 Pyridoxal 5'-phosphate + 0.000215957 Riboflavin + 0.208977 L-Serine + 0.004201 Sulfate + 0.000215957 5,6,7,8-Tetrahydrofolate + 0.000215957 Thiamine diphosphate + 0.245675 L-Threonine + 0.0550478 L-Tryptophan + 0.133541 L-Tyrosine + 0.0968419 Undecaprenyl-diphospho-N-acetylmuramoyl-(N-acetylglucosamine)-L-ala-D-glu-meso-2,6-diaminopimeloyl-D-ala-D-ala + 0.139553 UTP + 0.409798 L-Valine + 0.000330231 Zinc → 52.2462 ADP + 52.2462 H+ + 52.242 Phosphate + 0.749462 Diphosphate | cytosol | - | - | -